Fatty acid biosynthesis in Tepidibacter thalassicus DSM 15285

Class: Lipid metabolism. Proteins placed by automatic annotation (unreviewed entries).

Member: beta-ketoacyl-[acyl-carrier-protein] synthase III (EC 2.3.1.180); branched-chain beta-ketoacyl-[acyl-carrier-protein] synthase (EC 2.3.1.300). Genes: fabH (SAMN02744040_00799, A0A1M5Q569)
  malonyl-[ACP] + acetyl-CoA + H(+) = 3-oxobutanoyl-[ACP] + CO2 + CoA [RHEA:12080]
  2-methylpropanoyl-CoA + malonyl-[ACP] + H(+) = 4-methyl-3-oxopentanoyl-[ACP] + CO2 + CoA [RHEA:42268]
  3-methylbutanoyl-CoA + malonyl-[ACP] + H(+) = 5-methyl-3-oxohexanoyl-[ACP] + CO2 + CoA [RHEA:42272]
  (2S)-2-methylbutanoyl-CoA + malonyl-[ACP] + H(+) = (4S)-4-methyl-3-oxohexanoyl-[ACP] + CO2 + CoA [RHEA:42276]
Member: 3-oxoacyl-[acyl-carrier-protein] reductase (EC 1.1.1.100). Genes: SAMN02744040_00796 (A0A1M5Q5B8)
  a (3R)-hydroxyacyl-[ACP] + NADP(+) = a 3-oxoacyl-[ACP] + NADPH + H(+) [RHEA:17397]
Member: beta-ketoacyl-[acyl-carrier-protein] synthase I (EC 2.3.1.41); beta-ketoacyl-[acyl-carrier-protein] synthase II (EC 2.3.1.179). Genes: SAMN02744040_00795 (A0A1M5Q585)
  a fatty acyl-[ACP] + malonyl-[ACP] + H(+) = a 3-oxoacyl-[ACP] + holo-[ACP] + CO2 [RHEA:22836]
  (9Z)-hexadecenoyl-[ACP] + malonyl-[ACP] + H(+) = 3-oxo-(11Z)-octadecenoyl-[ACP] + holo-[ACP] + CO2 [RHEA:55040]
Other members. Genes: acpP (SAMN02744040_00463, A0A1M5PGU3), SAMN02744040_02062 (A0A1M5T816)
